DTDP-L-rhamnose biosynthesis in Paenibacillus crassostreae

Class: Carbohydrate biosynthesis. Proteins placed by automatic annotation (unreviewed entries).

Member: dTDP-4-dehydrorhamnose 3,5-epimerase (EC 5.1.3.13). Genes: PNBC_09385 (A0A167E254)
  dTDP-4-dehydro-6-deoxy-alpha-D-glucose = dTDP-4-dehydro-beta-L-rhamnose [RHEA:16969]
Other members. Genes: PNBC_09375 (A0A167E245)
